Methionine biosynthesis in Acetomicrobium mobile DSM 13181

Genome GCF_000266925.1 (Synergistota); 6 of 10 orthologous groups present.

- ThrA, Homoserine dehydrogenase (COG0460; EC 1.1.1.3): ANAMO_RS00410 (WP_169312870.1, 347 aa), ANAMO_RS08485 (WP_014807538.1, 338 aa), ANAMO_RS09060 (WP_245529647.1, 346 aa)
- MET2, Homoserine O-acetyltransferase (COG2021; EC 2.3.1.31): ANAMO_RS01060 (WP_014806120.1, 370 aa)
- MET17, O-acetylhomoserine sulfhydrylase (COG2873; EC 2.5.1.49): ANAMO_RS01055 (WP_014806119.1, 427 aa)
- MetH1, Methionine synthase I (cobalamin-dependent), methyltransferase domain (COG0646; EC 2.1.1.13): ANAMO_RS01040 (WP_014806116.1, 807 aa)
- MetH2, Methionine synthase I, cobalamin-binding domain (COG1410; EC 2.1.1.13): ANAMO_RS01040 (WP_014806116.1, 807 aa)
- MetK, S-adenosylmethionine synthetase (COG0192; EC 2.5.1.6): ANAMO_RS02585 (WP_014806410.1, 399 aa)
Not found in this genome: MetA (COG1897), MetC (COG0626), MetE (COG0620), MetK2 (COG1812)
